MapMan bin: RNA biosynthesis > RNA polymerase II-dependent transcription > transcription initiation
Species: Chlamydomonas reinhardtii
Database: MapMan bin assignment (PLAZA 5.0)
Identifier: 15.3.3
Parent bin: RNA biosynthesis > RNA polymerase II-dependent transcription
Child terms with annotated genes: RNA biosynthesis > RNA polymerase II-dependent transcription > transcription initiation > TFIIa basal transcription factor heterodimer (2); RNA biosynthesis > RNA polymerase II-dependent transcription > transcription initiation > TFIIe basal transcription factor heterodimer (2); RNA biosynthesis > RNA polymerase II-dependent transcription > transcription initiation > TFIIh basal transcription factor complex (9); RNA biosynthesis > RNA polymerase II-dependent transcription > transcription initiation > TATA box-binding protein (TBP) regulation (3); RNA biosynthesis > RNA polymerase II-dependent transcription > transcription initiation > SNAP snRNA transcription factor complex (2)

RNA biosynthesis > RNA polymerase II-dependent transcription > transcription initiation > TFIIa basal transcription factor heterodimer (2):
- CHLRE_10g424150v5 (uncharacterized protein)
- CHLRE_14g625200v5 (uncharacterized protein)

RNA biosynthesis > RNA polymerase II-dependent transcription > transcription initiation > TFIIe basal transcription factor heterodimer (2):
CHLRE_11g481550v5, CHLRE_12g512700v5

RNA biosynthesis > RNA polymerase II-dependent transcription > transcription initiation > TFIIh basal transcription factor complex (9):
- CHLRE_17g706300v5 (uncharacterized protein)
- CHLRE_09g403300v5 (uncharacterized protein)
- CHLRE_16g672753v5 (uncharacterized protein)
- CHLRE_10g466550v5 (uncharacterized protein)
- CHLRE_03g172050v5 (uncharacterized protein)
- CHLRE_09g388000v5 (uncharacterized protein)
- CHLRE_06g297016v5 (uncharacterized protein)
- CHLRE_03g179550v5 (uncharacterized protein)
- CHLRE_14g632783v5 (uncharacterized protein)

RNA biosynthesis > RNA polymerase II-dependent transcription > transcription initiation > TATA box-binding protein (TBP) regulation (3):
CHLRE_16g680050v5, CHLRE_16g687301v5, CHLRE_17g739450v5

RNA biosynthesis > RNA polymerase II-dependent transcription > transcription initiation > SNAP snRNA transcription factor complex (2):
CHLRE_15g636650v5 CHLRE_06g279183v5
